# Helicobacter typhlonius

Carbohydrate-active enzymes of this genome, by CAZy family (locus or protein name [GenBank protein]).
Taxonomy ID: 76936
Lineage: cellular organisms; Bacteria; Pseudomonadati; Campylobacterota; Epsilonproteobacteria; Campylobacterales; Helicobacteraceae; Helicobacter
Glycoside Hydrolases (GH) in 5 proteins; GlycosylTransferases (GT) in 41 proteins; Carbohydrate Esterases (CE) in 1 proteins; Carbohydrate-Binding Modules (CBM) in 1 proteins

GH23
  BN2458_PEG1033 [CUU39918.1]
  BN2458_PEG1528 [CUU40411.1]
GH23+CBM50
  BN2458_PEG1977 [CUU40860.1]
GH25
  BN2458_PEG0436 [CUU39322.1]
GH33
  BN2458_PEG1271 [CUU40156.1]
GT2
  BN2458_PEG0981 (fragment) [CUU39866.1]
  BN2458_PEG0682 [CUU39568.1]
  BN2458_PEG1476 (fragment) [CUU40359.1]
  BN2458_PEG0131 (fragment) [CUU39018.1]
  BN2458_PEG0373 (fragment) [CUU39259.1]
  BN2458_PEG0129 (fragment) [CUU39016.1]
  BN2458_PEG1475 (fragment) [CUU40358.1]
  BN2458_PEG0213 (fragment) [CUU39100.1]
  BN2458_PEG0130 (fragment) [CUU39017.1]
  BN2458_PEG0513 (fragment) [CUU39399.1]
  BN2458_PEG0979 (fragment) [CUU39864.1]
  BN2458_PEG0372 (fragment) [CUU39258.1]
  BN2458_PEG1478 [CUU40361.1]
  BN2458_PEG1294 [CUU40179.1]
  BN2458_PEG1625 [CUU40508.1]
  BN2458_PEG1628 [CUU40511.1]
  BN2458_PEG0684 [CUU39570.1]
  BN2458_PEG0691 [CUU39577.1]
  BN2458_PEG1078 (fragment) [CUU39963.1]
GT4
  BN2458_PEG0801 (fragment) [CUU39687.1]
  BN2458_PEG0800 [CUU39686.1]
  BN2458_PEG0212 (fragment) [CUU39099.1]
  BN2458_PEG0211 (fragment) [CUU39098.1]
GT8
  BN2458_PEG1166 [CUU40051.1]
GT9
  BN2458_PEG0204 [CUU39091.1]
  BN2458_PEG1076 [CUU39961.1]
GT10
  BN2458_PEG1213 (fragment) [CUU40098.1]
GT11
  BN2458_PEG0307 (fragment) [CUU39194.1]
  BN2458_PEG1291 (fragment) [CUU40176.1]
GT19
  BN2458_PEG0336 [CUU39223.1]
GT25
  BN2458_PEG0697 [CUU39583.1]
GT28
  BN2458_PEG0243 [CUU39130.1]
GT30
  BN2458_PEG1676 [CUU40559.1]
GT51
  BN2458_PEG0460 [CUU39346.1]
  BN2458_PEG1905 [CUU40788.1]
GT111
  BN2458_PEG0680 [CUU39566.1]
  BN2458_PEG0679 [CUU39565.1]
GT119
  BN2458_PEG1199 [CUU40084.1]
GT123
  BN2458_PEG1832 [CUU40715.1]
GTnc
  BN2458_PEG0798 [CUU39684.1]
  BN2458_PEG0382 [CUU39268.1]
CE11
  BN2458_PEG0008 [CUU38895.1]